Clusters of the STRING functional association network
Organism: Callithrix jacchus
Each line gives the genes, then the name.

PSMD14, PSMD13, PSMB7, PSMB4, PSMD12, PSMB6, PSMD1, PSMA7, PSMC4, PSMD11, PSMD7, PSMA3, PSMC5, PSMC3, PSMB1, PSMA8, PSMC2, PSMA2, PSMA5, PSMA6, PSMD6, PSMB2, PSMB3, USP14, PSMD4, PSMD2, PSMA1 -> Proteasome
PSMD13, PSMD1, PSMC4, PSMD11, PSMD7, PSMC5, PSMC3, PSMC2, PSMD6, PSMD4, PSMD2 -> Proteasome regulatory particle
PSMD13, PSMD1, PSMD11, PSMD7, PSMC2, PSMD2 -> Proteasome/cyclosome repeat, and Proteasome regulatory particle, lid subcomplex
PSMB7, PSMB4, PSMB6, PSMB1, PSMA2, PSMA5, PSMA6, PSMB2, PSMB3, PSMA1 -> Threonine protease
PSMB1, PSMA2, PSMA5, PSMA6, PSMB3 -> Threonine protease
F7EMD2_CALJA, PSMB10, PSMB8, PSMB9, PSMA4 -> Spermatoproteasome complex, and Proteasome subunit A N-terminal signature  Add an annotation
SPSB1, KDM2A, KDM2B, COPS2, PPP1R42, COPS5, RBX1, DCUN1D1, CUL4A, COPS3, SOCS7, DCUN1D3, DCUN1D5, CUL5, H9KWS6_CALJA, UBA3, COPS7B, TCEB2, ERCC8, COPS6, DTL, NAE1, CAND2, LRR1, GPS1, SOCS4, DCUN1D4, DDB1, CACUL1, DDB2, ELOA, F7IQU3_CALJA, F7HV22_CALJA, CUL4B, CUL2, F7I685_CALJA, UBE2F, CAND1, ENSCJAP00000052501, RNF7-2, ENSCJAP00000052967, ENSCJAP00000054502, ENSCJAP00000054818, COPS7A, COPS4, DET1, UBE2M, SENP8, COP1, NEDD8, VPRBP, ENSCJAP00000063987, ENSCJAP00000065653, COPS8, RNF7, ENSCJAP00000071001, ENSCJAP00000073823, ENSCJAP00000074230, ENSCJAP00000078888 -> Mixed, incl. Protein neddylation, and Elongin complex
KDM2A, KDM2B, COPS2, PPP1R42, COPS5, RBX1, DCUN1D1, CUL4A, COPS3, DCUN1D3, DCUN1D5, CUL5, H9KWS6_CALJA, UBA3, COPS7B, TCEB2, ERCC8, COPS6, DTL, NAE1, CAND2, LRR1, GPS1, DCUN1D4, DDB1, CACUL1, DDB2, F7HV22_CALJA, CUL4B, CUL2, F7I685_CALJA, UBE2F, CAND1, ENSCJAP00000052501, RNF7-2, ENSCJAP00000054502, COPS7A, COPS4, DET1, UBE2M, SENP8, COP1, NEDD8, VPRBP, ENSCJAP00000063987, ENSCJAP00000065653, COPS8, RNF7, ENSCJAP00000071001, ENSCJAP00000073823, ENSCJAP00000074230, ENSCJAP00000078888 -> Mixed, incl. Protein neddylation, and Cul4A-RING E3 ubiquitin ligase complex
KDM2A, KDM2B, RBX1, DCUN1D1, DCUN1D3, DCUN1D5, CUL5, UBA3, TCEB2, NAE1, CAND2, LRR1, CACUL1, F7HV22_CALJA, CUL2, F7I685_CALJA, UBE2F, CAND1, RNF7-2, ENSCJAP00000054502, UBE2M, SENP8, NEDD8, ENSCJAP00000063987, RNF7, ENSCJAP00000071001, ENSCJAP00000073823, ENSCJAP00000074230, ENSCJAP00000078888 -> Mixed, incl. Protein neddylation, and Elongin complex
RBX1, DCUN1D1, DCUN1D3, CUL5, UBA3, TCEB2, NAE1, LRR1, F7HV22_CALJA, CUL2, F7I685_CALJA, UBE2F, CAND1, RNF7-2, UBE2M, SENP8, NEDD8, ENSCJAP00000063987, ENSCJAP00000071001, ENSCJAP00000073823, ENSCJAP00000078888 -> Protein neddylation, and Elongin complex
RBX1, DCUN1D1, CUL5, TCEB2, CUL2, CAND1, RNF7-2, UBE2M, NEDD8, ENSCJAP00000063987, ENSCJAP00000073823 -> Mixed, incl. NEDD8 transferase activity, and Cullin
RBX1, CUL5, TCEB2, CUL2, RNF7-2, NEDD8 -> Zinc finger, RING-H2-type, and Cullin
UBA3, NAE1, F7I685_CALJA, UBE2F, SENP8 -> NEDD8 activating enzyme activity, and NEDD8 conjugating enzyme activity
KDM2A, KDM2B, CAND2, CACUL1, RNF7, ENSCJAP00000074230 -> Mixed, incl. Jumonji, helical domain, and SCF complex assembly
COPS2, PPP1R42, COPS5, CUL4A, COPS3, H9KWS6_CALJA, COPS7B, ERCC8, COPS6, DTL, GPS1, DDB1, DDB2, CUL4B, ENSCJAP00000052501, COPS7A, COPS4, DET1, COP1, VPRBP, COPS8 -> Protein deneddylation, and Cul4A-RING E3 ubiquitin ligase complex
COPS2, COPS5, COPS3, H9KWS6_CALJA, COPS7B, COPS6, GPS1, ENSCJAP00000052501, COPS7A, COPS4, COPS8 -> Protein deneddylation
COPS2, COPS3, COPS6, GPS1, COPS4, COPS8 -> Protein deneddylation
RPS13, F7HQY7_CALJA, ENSCJAP00000063194, RPS17-2, LOC103790956, ENSCJAP00000077762 -> Mixed, incl. Ribosomal protein S30, and Ribosomal protein S15
ERCC8, DDB1, DDB2, DET1, COP1 -> Cul4A-RING E3 ubiquitin ligase complex
SPSB1, SOCS4, ELOA, F7IQU3_CALJA, ENSCJAP00000052967, ENSCJAP00000054818 -> Elongin complex, and SOCS4/SOCS5 domain
FBXO4, FBXL19, CUL7, CUL9, FBXW8, CUL1, FBXO43, BTRC, FBXW11, F6WC44_CALJA, F7HJC9_CALJA, F7DNZ2_CALJA, FBXL3, FBXW7, FBXO2, FBXO9, SKP1 -> Mixed, incl. Cul7-RING ubiquitin ligase complex, and D domain of beta-TrCP
FBXO4, CUL1, FBXO43, BTRC, FBXW11, FBXL3, FBXW7, FBXO2, FBXO9, SKP1 -> Mixed, incl. D domain of beta-TrCP, and Parkin-FBXW7-Cul1 ubiquitin ligase complex
CUL1, FBXO43, BTRC, FBXW11, SKP1 -> D domain of beta-TrCP, and F-box only protein 5/43
DCAF11, DCAF12, WDTC1, DCAF4, DCAF5 -> DDB1- and CUL4-associated factor 8-like, and Cul4-RING E3 ubiquitin ligase complex
KLHL8, KEAP1, RHOBTB1, PLXDC2, CUL3, KLHL22, GAN, KBTBD7, RHOBTB2, BTBD2, IFRD2, KLHL25, BTBD6, KBTBD6, KLHDC5, KLHL20, KLHL9, ENC1, KCTD6, KLHL21, LRRC19, BTBD1, KLHL13, KBTBD8 -> Cul3-RING ubiquitin ligase complex, and PHR domain
KLHL8, KEAP1, RHOBTB1, PLXDC2, CUL3, KLHL22, GAN, RHOBTB2, BTBD2, KLHL25, BTBD6, KLHDC5, KLHL20, KLHL9, KCTD6, KLHL21, BTBD1, KLHL13, KBTBD8 -> Cul3-RING ubiquitin ligase complex, and PHR domain
KLHL8, KEAP1, RHOBTB1, CUL3, KLHL22, GAN, RHOBTB2, KLHDC5, KLHL20, KLHL9, KLHL21, KLHL13, KBTBD8 -> Cul3-RING ubiquitin ligase complex, and Engulfment of apoptotic cell
KLHL22, GAN, KLHL20, KLHL21, KBTBD8 -> Polar microtubule, and Interferon binding
KEAP1, RHOBTB1, CUL3, RHOBTB2, KLHL9, KLHL13 -> Mixed, incl. POZ domain binding, and Engulfment of apoptotic cell
TRIM16, FBXO17, FBXO27, TMEM192, SPSB2 -> F-box only protein, and Positive regulation of retinoic acid receptor signaling pathway
FBXL22, FBXO48, FBXO47, FBXL20, FBXO25, FBXO33, FBXL8, FBXL15, ECT2L, FBXL13, FBXO11, LRRC29, FBXW10, FBXL7, FBXL14, FBXO32, LMO7 -> F-box-like domain superfamily, and Domain of unknown function DUF4757
FBXL20, FBXO25, FBXO33, FBXO11, LRRC29, FBXL14, FBXO32 -> Mixed, incl. F-box only protein 25/32, and Parallel beta-helix repeat-2
FBXO48, FBXO47, ECT2L, FBXL13, LMO7 -> Mixed, incl. F-box only protein FBXO9/FBXO48, and Domain of unknown function DUF4757
FBXO42, FBXL16, FBXO16, FBXO44, FBXL6, EMP2 -> Mixed, incl. F-box-like, and PMP-22/EMP/MP20
OTUD7B, USP45, USP8, USP54, SLC7A14, USP53, ZUP1, STAMBPL1, USP48, OTUD1, TOPORS, RNF128, UVSSA, USP37, RNF41, USP11, ZRANB1, USP40, HID1, JOSD2, OTUB1, USP20, USP25, RP9, KLHL7, ENSCJAP00000059313, OTUD7A, OTUD5, ENSCJAP00000069313, USP7, USP28, USP5 -> Cysteine-type deubiquitinase activity, and interleukin-3 receptor binding
USP8, ZUP1, STAMBPL1, OTUD1, RNF128, UVSSA, RNF41, USP40, HID1, JOSD2, OTUB1, USP20, USP25, ENSCJAP00000059313, OTUD7A, OTUD5, ENSCJAP00000069313, USP7, USP28, USP5 -> Mixed, incl. Protein K48-linked deubiquitination, and Josephin-1/2
USP8, ZUP1, STAMBPL1, OTUD1, RNF128, RNF41, JOSD2, OTUB1, USP20, ENSCJAP00000059313, ENSCJAP00000069313, USP28, USP5 -> Mixed, incl. USP8 dimerisation domain, and OTU domain
JOSD2, ENSCJAP00000059313, ENSCJAP00000069313, USP28, USP5 -> Mixed, incl. Josephin-1/2, and Ubiquitinyl hydrolase
UVSSA, USP40, HID1, USP25, USP7 -> Transcription-coupled nucleotide-excision repair, and Extrinsic component of Golgi membrane
FAU, RPS19, RPS14, ENSCJAP00000052753, LOC128932552, RPS15, ENSCJAP00000063605, ENSCJAP00000066526, ENSCJAP00000069821, ENSCJAP00000078373 -> Mixed, incl. Small ribosomal subunit rRNA binding, and Ribosomal protein S30
